A KEGG organism pathway
Organism: Sorex araneus (European shrew) (Eukaryotes > Animals > Mammals > Eulipotyphla)
Projected from a reference pathway through KEGG orthologs, so not all of it need apply to this organism.

Genes:
CCR5 (101553092): C-C chemokine receptor type 5 [K04180]
CXCR4 (101547089): C-X-C chemokine receptor type 4 [K04189]
CD4 (101544961): T-cell surface glycoprotein CD4 [K06454]
101537047: CD209 antigen-like protein C [K06563]
101537314: CD209 antigen-like protein E [K06563]
101537573: CD209 antigen [K06563]
101559427: CD209 antigen-like protein E [K06563]

Name of this pathway: Virion - Human immunodeficiency virus - Sorex araneus (European shrew)
KEGG pathway sara03260
Class: Genetic Information Processing > Information processing in viruses
